Gut microbiome atlas model msp_0049: Exchange and demand reactions
Organism: unclassified Lachnoclostridium (metagenomic species pangenome msp_0049)
149 reactions.

Boundary reactions, boundary, both ways: Cl-; Cu2+; Mg; Ca2+; H2O; H2; Fe2+; fe3; L-Alanine; L-Arginine; L-Asparagine; L-Aspartate; L-Cysteine; L-Glutamate; L-Glutamine; L-Histidine; L-Isoleucine; L-Leucine; L-Lysine; L-Methionine; L-Phenylalanine; L-Threonine; L-Tryptophan; L-Tyrosine; L-Valine; Glycine; L-Proline; Mn2+; Co2+; Folate; H+; Zn2+; L-Serine.

Boundary reactions, boundary, closed by default: Sulfate; Nitrite; O2; H2S; Allantoin; Amylotriose; BIOT; Cytidine; Cytosine; D-Alanine; Deoxyguanosine; Deoxyinosine; Deoxyuridine; D-Serine; GLUM; Glycerol; GSH; Guanine; Homocysteine; L-Inositol; Ornithine; PPi; XAN; (R)-3-Hydroxybutanoate; 5'-Deoxyadenosine; BET; Calomide; Cbl; Citrate; Cys-Gly; Dulcose; Glycolaldehyde; Maltohexaose; Methanol; N-Acetyl-D-glucosamine; PM; Putrescine; Salicin; Sorbitol; Spermidine; Taurine; Thiamin; TRHL; Ursin; Oxidized glutathione; Adenine; Nicotinamide; 4-Hydroxybenzoate; D-Glutamate; N-Acetyl-D-mannosamine; Siroheme; Menaquinone 7; 2-Demethylmenaquinone 8; Menaquinone 8; Ubiquinone-8; ABEE; Neu5Ac; Nicotinamide ribonucleotide; 1,2-Diacyl-sn-glycerol dioctadecanoyl; Oxalate; L-Fucose; Arabinan; Amylose; Melitose; H2O2; Sulfite.

Boundary reactions, boundary, leaves the system: NH3; Biomass; Butyrate; D-Lactate; Ethanol; Formate; L-Lactate; Propionate; CO2; Acetate; Succinate; (S,S)-2,3-Butanediol; BDOH; Acetaldehyde; Choline; Acetoacetate; Formaldehyde; Fumarate; indol; Isovaleric acid.

Boundary reactions, boundary, enters the system: Phosphate; D-Glucose; Adenosine; AMP; Deoxyadenosine; Deoxycytidine; D-Ribose; Heme; HYXN; Inosine; LACT; L-Arabinose; Maltose; Niacin; Pyridoxal; Riboflavin; Sucrose; Thymidine; Thyminose; Uracil; Uridine; D-Arabinose; PAN; D-Fructose; D-Mannose; L-Rhamnose; beta D-Galactose; Starch; Melibiose; N2.